Cysteine Metabolism in Sporomusa malonica DSM 5090
Subsystem of EMBL GEMs Sporomusa malonica DSM 5090, a genome-scale metabolic model of Sporomusa malonica DSM 5090. It holds 11 reactions and 17 genes.
The model file names no subsystems; reactions are grouped by the subsystem or pathway that their identifiers have in BiGG, VMH, KEGG or MetaCyc, so a group may be only a fragment of its pathway.

- Cys-Gly + H2O => L-Cysteine + Glycine in the cytosol. Alanyl aminopeptidase (cys-gly) (EC 3.4.13.18), encoded by WP_084575172.1 or WP_084575354.1 or WP_084577891.1.
- L-Cysteine + H2O => Hydrogen sulfide + Ammonium + Pyruvate in the cytosol. Cysteine Desulfhydrase (EC 4.4.1.8), encoded by WP_084575751.1 or WP_084575976.1 or WP_084576541.1 or WP_084577407.1.
- O-Acetyl-L-serine + Hydrogen sulfide => Acetate + L-Cysteine + H+ in the cytosol. Cysteine synthase (EC 2.5.1.65), encoded by WP_084573655.1.
- L-Cysteine => L-Alanine + Sulfur in the cytosol. Cysteine desulfurase, encoded by WP_084575172.1.
- 2-Oxoglutarate + L-Cysteine <=> L-Glutamate + Mercaptopyruvate in the cytosol. Cysteine transaminase (EC 2.6.1.3), encoded by WP_084574968.1.
- ATP + GTP + H2O + Sulfate => Adenosine 5'-phosphosulfate + GDP + Phosphate + Diphosphate in the cytosol. Sulfate adenyltransferase (EC 2.7.7.4), encoded by WP_084576697.1.
- Adenosine 5'-phosphosulfate + ATP => ADP + H+ + 3'-Phosphoadenylyl sulfate in the cytosol. Adenylyl-sulfate kinase (EC 2.7.1.25), encoded by WP_084574068.1.
- 3'-Phosphoadenylyl sulfate + Reduced thioredoxin => 2 H+ + Adenosine 3',5'-bisphosphate + Sulfite + Oxidized thioredoxin in the cytosol. Phosphoadenylyl-sulfate reductase (thioredoxin) (EC 1.8.4.8), encoded by WP_084573764.1 or WP_084577428.1.
- H2O + Adenosine 3',5'-bisphosphate => AMP + Phosphate in the cytosol. 3',5'-bisphosphate nucleotidase (EC 3.1.3.7), encoded by WP_084574975.1.
- Acetyl-CoA + L-Serine <=> O-Acetyl-L-serine + CoA in the cytosol. Serine O-acetyltransferase (EC 2.3.1.30), encoded by WP_084574080.1 or WP_084578315.1.
- O-Acetyl-L-serine + Thiosulfate => Acetate + S-Sulfo-L-cysteine in the cytosol. O-acetyl-L-serine sulfhydrylase (EC 2.5.1.47), encoded by WP_084575429.1.

Genes: WP_084574068.1, WP_084575172.1, WP_084575354.1, WP_084577891.1, WP_084574975.1, WP_084575751.1, WP_084575976.1, WP_084576541.1, WP_084577407.1, WP_084573655.1, WP_084574968.1, WP_084573764.1, WP_084577428.1, WP_084576697.1, WP_084574080.1, WP_084578315.1, WP_084575429.1